Organism: Nocardioides daedukensis. Proteins placed by automatic annotation (unreviewed entries).

Member: assimilatory sulfite reductase (ferredoxin) (EC 1.8.7.1). Genes: BJ980_002890 (A0A7Y9UR58)
  hydrogen sulfide + 6 oxidized [2Fe-2S]-[ferredoxin] + 3 H2O = sulfite + 6 reduced [2Fe-2S]-[ferredoxin] + 7 H(+) [RHEA:23132]

Pathway: nitrate reduction (assimilation) (nitrogen metabolism) in Nocardioides daedukensis.
